A KEGG organism pathway
Organism: Rhodophyticola porphyridii (Prokaryotes > Bacteria > Alphaproteobacteria > Rhodophyticola)
Derived from the reference map by orthology, which does not show that the pathway is active here.
Only part of this genome's gene assignments is listed here.

Reaction sequence 1
Step 1: Phosphatidylethanolamine => Phosphatidyl-N-methylethanolamine. S-Adenosyl-L-methionine + Phosphatidylethanolamine <=> S-Adenosyl-L-homocysteine + Phosphatidyl-N-methylethanolamine (R02056, EC 2.1.1.17). Catalysed by phosphatidylethanolamine/phosphatidyl-N-methylethanolamine N-methyltransferase: ABWH90_06145.
Step 2: Phosphatidyl-N-methylethanolamine => Phosphatidyl-N-dimethylethanolamine. S-Adenosyl-L-methionine + Phosphatidyl-N-methylethanolamine <=> S-Adenosyl-L-homocysteine + Phosphatidyl-N-dimethylethanolamine (R03424, EC 2.1.1.71). Catalysed by phosphatidylethanolamine/phosphatidyl-N-methylethanolamine N-methyltransferase: ABWH90_06145.
Step 3: Phosphatidyl-N-dimethylethanolamine => Phosphatidylcholine. S-Adenosyl-L-methionine + Phosphatidyl-N-dimethylethanolamine <=> S-Adenosyl-L-homocysteine + Phosphatidylcholine (R01320, EC 2.1.1.71). Catalysed by phosphatidylethanolamine/phosphatidyl-N-methylethanolamine N-methyltransferase: ABWH90_06145.

Further reactions
- sn-Glycero-3-phosphocholine => sn-Glycerol 3-phosphate + Choline. sn-Glycero-3-phosphocholine + H2O <=> Choline + sn-Glycerol 3-phosphate (R01030, EC 3.1.4.46). Catalysed by glycerophosphoryl diester phosphodiesterase: ABWH90_03855.
- sn-Glycerol 3-phosphate <=> Glycerone phosphate. sn-Glycerol 3-phosphate + FAD <=> Glycerone phosphate + FADH2 (R00848, EC 1.1.5.3). Catalysed by glycerol-3-phosphate dehydrogenase: glpD (ABWH90_14605).
- sn-Glycero-3-phosphoethanolamine => Ethanolamine + sn-Glycerol 3-phosphate. sn-Glycero-3-phosphoethanolamine + H2O <=> Ethanolamine + sn-Glycerol 3-phosphate (R01470, EC 3.1.4.46). Catalysed by glycerophosphoryl diester phosphodiesterase: ABWH90_03855.
- CDP-diacylglycerol => Phosphatidylglycerophosphate. CDP-diacylglycerol + sn-Glycerol 3-phosphate <=> CMP + Phosphatidylglycerophosphate (R01801, EC 2.7.8.5). Catalysed by CDP-diacylglycerol---glycerol-3-phosphate 3-phosphatidyltransferase: pgsA (ABWH90_00010).

This pathway is Glycerophospholipid metabolism - Rhodophyticola porphyridii.
KEGG pathway rpoh00564
Class: Metabolism > Lipid metabolism

Modules complete in this genome
- Phosphatidylcholine (PC) biosynthesis, PE => PC (M00091)
